Target: Cd19
Organism: Mus musculus (translated from human by orthology)
Evidence: text mining, prediction, high-throughput screens or automatic expansion of pathway diagrams; not curated as such by hand
Identifier: P25918
Protein name: B-lymphocyte antigen CD19

Text-mined or predicted regulation:
1. Insr (Insulin receptor) acts on Cd19 [NetworKIN; PMID 17570479]
2. Signalling regulators without a cited paper, each acts on Cd19: Src, Tec [Li2012]
3. Ebf1 (Transcription factor COE1) induces transcription of Cd19 [ENCODE-distal, ExTRI, GEREDB; PMID 10698309, 15544702]
4. Ahr represses transcription of Cd19 [ExTRI, GEREDB; PMID 7541987]
5. Preb (Guanine nucleotide-exchange factor SEC12) induces transcription of Cd19 [ExTRI; PMID 9233624]
6. Tcf3 induces transcription of Cd19 [ExTRI; PMID 19428458]
7. Transcription factors without a cited paper, each regulates transcription of Cd19: Batf, Bcl11a, E2f6, Ep300, Hdac2, Irf4, Jund, Max, Mef2a, Myc, Nfkb1, Prdm1, Rad21, Rxra, Sin3a, Smc3, Srf, Taf7, Tbp, Tcf12, Usf1, Usf2, Yy1 [ENCODE-distal]; Cebpa, Cebpb, Erg [RegNetwork, TRED, DoRothEA confidence D]; Ctcf, Spi1 [ENCODE-distal, PAZAR, DoRothEA confidence D]; Hnf4a [PAZAR, DoRothEA confidence D]
8. Phosphorylation at Tyr346 by Insr [KEA; PMID 17570479]
9. Phosphorylation at Tyr493 by Src [Li2012]; Syk [Li2012]; Tec [Li2012]
10. Phosphorylation at Tyr522 by Insr [KEA; PMID 17570479]; Src [Li2012]; Syk [Li2012]; Tec [Li2012]